A KEGG organism pathway
Organism: Methylophilus sp. TWE2 (Prokaryotes > Bacteria > Betaproteobacteria > Methylophilus)
The steps and any description are KEGG's general ones. This genome's genes are matched to them by orthology.

## Reaction sequence 1
Step 1: beta-D-Glucose 6-phosphate => D-Glucono-1,5-lactone 6-phosphate. beta-D-Glucose 6-phosphate + NADP+ <=> D-Glucono-1,5-lactone 6-phosphate + NADPH + H+ (R02736, EC 1.1.1.363, 1.1.1.49). Catalysed by glucose-6-phosphate 1-dehydrogenase: ACJ67_06160. Alternatively: beta-D-Glucose 6-phosphate + NAD+ <=> D-Glucono-1,5-lactone 6-phosphate + NADH + H+ (R10907, EC 1.1.1.363). Catalysed by glucose-6-phosphate 1-dehydrogenase: ACJ67_06160.
Step 2: D-Glucono-1,5-lactone 6-phosphate => 6-Phospho-D-gluconate. D-Glucono-1,5-lactone 6-phosphate + H2O <=> 6-Phospho-D-gluconate (R02035, EC 3.1.1.31). Catalysed by 6-phosphogluconolactonase: ACJ67_06170.
Step 3: 6-Phospho-D-gluconate => D-Ribulose 5-phosphate. 6-Phospho-D-gluconate + NADP+ <=> D-Ribulose 5-phosphate + CO2 + NADPH + H+ (R01528, EC 1.1.1.44). Catalysed by 6-phosphogluconate dehydrogenase: ACJ67_06165, ACJ67_13435. Alternatively: 6-Phospho-D-gluconate + NAD+ <=> D-Ribulose 5-phosphate + CO2 + NADH + H+ (R10221, EC 1.1.1.343). Catalysed by 6-phosphogluconate dehydrogenase: ACJ67_06165, ACJ67_13435.
Step 4: D-Ribulose 5-phosphate <=> D-Xylulose 5-phosphate (R01529, EC 5.1.3.1). Catalysed by ribulose-phosphate 3-epimerase: ACJ67_14195.
Step 5: From the product of step 3: D-Ribulose 5-phosphate <=> D-Ribose 5-phosphate. D-Ribose 5-phosphate <=> D-Ribulose 5-phosphate (R01056, EC 5.3.1.6). Catalysed by ribose 5-phosphate isomerase A: ACJ67_09670, ACJ67_13650.
Step 6: D-Ribose 5-phosphate + D-Xylulose 5-phosphate <=> Sedoheptulose 7-phosphate + D-Glyceraldehyde 3-phosphate. Sedoheptulose 7-phosphate + D-Glyceraldehyde 3-phosphate <=> D-Ribose 5-phosphate + D-Xylulose 5-phosphate (R01641, EC 2.2.1.1). Catalysed by transketolase: ACJ67_12355.
Step 7: Sedoheptulose 7-phosphate + D-Glyceraldehyde 3-phosphate <=> D-Erythrose 4-phosphate + D-Fructose 6-phosphate (R08575, EC 2.2.1.2). Catalysed by transaldolase: ACJ67_07415.
Step 8: D-Erythrose 4-phosphate + D-Xylulose 5-phosphate <=> D-Fructose 6-phosphate + D-Glyceraldehyde 3-phosphate. D-Fructose 6-phosphate + D-Glyceraldehyde 3-phosphate <=> D-Erythrose 4-phosphate + D-Xylulose 5-phosphate (R01067, EC 2.2.1.1). Catalysed by transketolase: ACJ67_12355.
Step 9: D-Fructose 6-phosphate <=> alpha-D-Glucose 6-phosphate. alpha-D-Glucose 6-phosphate <=> D-Fructose 6-phosphate (R13199, EC 5.3.1.9). Catalysed by glucose-6-phosphate isomerase: pgi (ACJ67_07165).
Step 10: alpha-D-Glucose 6-phosphate <=> beta-D-Glucose 6-phosphate (R02739, EC 5.3.1.9). Catalysed by glucose-6-phosphate isomerase: pgi.

## Reaction sequence 2
Step 1: beta-D-Glucose 6-phosphate => D-Glucono-1,5-lactone 6-phosphate. Reaction R02736 (ACJ67_06160), as in step 1 of reaction sequence 1.
Step 2: D-Glucono-1,5-lactone 6-phosphate => 6-Phospho-D-gluconate. Reaction R02035 (ACJ67_06170), as in step 2 of reaction sequence 1.
Step 3: 6-Phospho-D-gluconate => 2-Dehydro-3-deoxy-6-phospho-D-gluconate. 6-Phospho-D-gluconate <=> 2-Dehydro-3-deoxy-6-phospho-D-gluconate + H2O (R02036, EC 4.2.1.12). Catalysed by phosphogluconate dehydratase: ACJ67_10005.
Step 4: 2-Dehydro-3-deoxy-6-phospho-D-gluconate <=> D-Glyceraldehyde 3-phosphate + Pyruvate (R05605, EC 4.1.2.14). Catalysed by 2-dehydro-3-deoxyphosphogluconate aldolase / (4S)-4-hydroxy-2-oxoglutarate aldolase: ACJ67_10000.

## Reaction sequence 3
Step 1: D-Fructose 6-phosphate <=> D-arabino-Hex-3-ulose 6-phosphate. D-arabino-Hex-3-ulose 6-phosphate <=> D-Fructose 6-phosphate (R05339, EC 5.3.1.27). Catalysed by 6-phospho-3-hexuloisomerase: ACJ67_07425.
Step 2: D-arabino-Hex-3-ulose 6-phosphate <=> D-Ribulose 5-phosphate. D-Ribulose 5-phosphate + Formaldehyde <=> D-arabino-Hex-3-ulose 6-phosphate (R05338, EC 4.1.2.43). Catalysed by 3-hexulose-6-phosphate synthase: ACJ67_02420, ACJ67_07420.
Step 3: D-Ribulose 5-phosphate <=> D-Ribose 5-phosphate. Reaction R01056 (ACJ67_09670, ACJ67_13650), as in step 5 of reaction sequence 1.

## Further reactions
* D-Fructose 1,6-bisphosphate <=> D-Glyceraldehyde 3-phosphate. D-Fructose 1,6-bisphosphate <=> Glycerone phosphate + D-Glyceraldehyde 3-phosphate (R01068, EC 4.1.2.13). Catalysed by fructose-bisphosphate aldolase, class II: ACJ67_11135.
* D-Ribose 5-phosphate <=> 5-Phospho-alpha-D-ribose 1-diphosphate. ATP + D-Ribose 5-phosphate <=> AMP + 5-Phospho-alpha-D-ribose 1-diphosphate (R01049, EC 2.7.6.1). Catalysed by ribose-phosphate pyrophosphokinase: ACJ67_04270.
* D-Xylulose 5-phosphate => D-Glyceraldehyde 3-phosphate. D-Xylulose 5-phosphate + Orthophosphate <=> Acetyl phosphate + D-Glyceraldehyde 3-phosphate + H2O (R01621, EC 4.1.2.9). Catalysed by xylulose-5-phosphate/fructose-6-phosphate phosphoketolase: ACJ67_06215.
* D-Fructose 1,6-bisphosphate => D-Fructose 6-phosphate. D-Fructose 1,6-bisphosphate + H2O <=> D-Fructose 6-phosphate + Orthophosphate (R00762, EC 3.1.3.11). Catalysed by fructose-1,6-bisphosphatase I: ACJ67_11140.
* alpha-D-Glucose 6-phosphate <=> beta-D-Fructose 6-phosphate (R02740, EC 5.3.1.9). Catalysed by glucose-6-phosphate isomerase: pgi.
* alpha-D-Ribose 1-phosphate <=> D-Ribose 5-phosphate (R01057, EC 5.4.2.2). Catalysed by phosphoglucomutase: ACJ67_10680; phosphomannomutase / phosphoglucomutase: ACJ67_10660.

The pathway described above: Pentose phosphate pathway - Methylophilus sp. TWE2
KEGG pathway meu00030
Class: Metabolism > Carbohydrate metabolism

The pentose phosphate pathway is a process of glucose turnover that produces NADPH as reducing equivalents and pentoses as essential parts of nucleotides. There are two different phases in the pathway. One is irreversible oxidative phase in which glucose-6P is converted to ribulose-5P by oxidative decarboxylation, and NADPH is generated. The other is reversible non-oxidative phase in which phosphorylated sugars are interconverted to generate xylulose-5P, ribulose-5P, and ribose-5P. Phosphoribosyl pyrophosphate (PRPP) formed from ribose-5P is an activated compound used in the biosynthesis of histidine and purine/pyrimidine nucleotides. This pathway map also shows the Entner-Doudoroff pathway where 6-P-gluconate is dehydrated and then cleaved into pyruvate and glyceraldehyde-3P.

## Modules complete in this genome
* Pentose phosphate pathway (Pentose phosphate cycle) (M00004)
* PRPP biosynthesis, ribose-5P => PRPP (M00005)
* Pentose phosphate pathway, oxidative phase, glucose-6P => ribulose-5P (M00006)
* Pentose phosphate pathway, non-oxidative phase, fructose-6P => ribose-5P (M00007)
* Entner-Doudoroff pathway, glucose-6P => glyceraldehyde-3P + pyruvate (M00008)
* Pentose phosphate pathway, archaea, fructose-6P => ribose-5P (M00580)
